Amino acid metabolism > biosynthesis > serine family
Populus trichocarpa, MapMan bin assignment (PLAZA 5.0)

Identifier: 4.1.4
Parent bin: Amino acid metabolism > biosynthesis
Child terms with annotated genes: Amino acid metabolism > biosynthesis > serine family > non-photorespiratory serine (8); Amino acid metabolism > biosynthesis > serine family > cysteine (10); Amino acid metabolism > biosynthesis > serine family > glycine (5)

Amino acid metabolism > biosynthesis > serine family > non-photorespiratory serine (8):
LOC7492063 LOC7492121 LOC7472681 LOC18104837 LOC7491573 LOC7484731 LOC7490061 LOC7490861

Amino acid metabolism > biosynthesis > serine family > cysteine (10):
LOC18098926, LOC18098924, LOC18105896, LOC18110977, LOC7472297, LOC7485103, LOC7473407, LOC18104424, LOC7480451, LOC18104598

Amino acid metabolism > biosynthesis > serine family > glycine (5):
- LOC18094907 (serine hydroxymethyltransferase 7)
- LOC18107098 (serine hydroxymethyltransferase 4)
- LOC7461640 (serine hydroxymethyltransferase 4)
- LOC7463188 (serine hydroxymethyltransferase 7)
- LOC7469117 (serine hydroxymethyltransferase 7)
